16bestgem Chordaria linearis: NAD de novo biosynthesis I (from aspartate)
Organism: Chordaria linearis
6 reactions and 8 genes.

1. L-aspartate oxidase
   L-aspartate + dioxygen → H+ + 2-iminosuccinate + hydrogen peroxide  (cytosol)
   Genes: C_linearis_contig68_14155_1

2. quinolinate synthase
   2-iminosuccinate + glycerone phosphate → quinolinate + 2 H2O + phosphate  (cytosol)
   Genes: C_linearis_contig36_9088_1

3. Nicotinate-nucleotide:pyrophosphate phosphoribosyltransferase
   5-phospho-α-D-ribose 1-diphosphate + quinolinate + 2 H+ → CO2 + β-nicotinate D-ribonucleotide + diphosphate  (cytosol)
   Genes: (C_linearis_contig9_16535_1) or (C_linearis_contig25_6310_1)

4. ATP:nicotinamide-nucleotide adenylyltransferase
   β-nicotinate D-ribonucleotide + ATP + H+ → nicotinate adenine dinucleotide + diphosphate  (cytosol)
   Genes: (C_linearis_contig23_5840_1) or (C_linearis_contig3_7515_1) or (C_linearis_contig1_112_1)

5. Deamido-NAD+:L-glutamine amido-ligase (AMP-forming)
   ATP + nicotinate adenine dinucleotide + L-glutamine + H2O → H+ + L-glutamate + AMP + diphosphate + NAD+  (cytosol)
   Genes: C_linearis_contig42_10468_1

6. NAD+ synthase
   ammonium + ATP + nicotinate adenine dinucleotide → H+ + AMP + diphosphate + NAD+  (cytosol)
   Genes: C_linearis_contig42_10468_1

Genes: C_linearis_contig68_14155_1, C_linearis_contig42_10468_1, C_linearis_contig23_5840_1, C_linearis_contig3_7515_1, C_linearis_contig1_112_1, C_linearis_contig36_9088_1, C_linearis_contig9_16535_1, C_linearis_contig25_6310_1